Organism: Brassica oleracea
Source: MapMan bin assignment (PLAZA 5.0)

Genes assigned to this bin (3):
- BolC1t02788H
- BolC6t39434H
- BolC6t40047H

MapMan bin: Carbohydrate metabolism > starch metabolism > degradation > hydrolysis and phosphorolysis > amylase activities > alpha amylase
Identifier: 3.2.3.3.1.1
Parent bin: Carbohydrate metabolism > starch metabolism > degradation > hydrolysis and phosphorolysis > amylase activities
